Organism: Aneurinibacillus soli. Proteins placed by automatic annotation (unreviewed entries).

Member: preQ1 synthase (EC 1.7.1.13). Genes: queF (CB4_03595, A0A0U5C9N0)
  7-aminomethyl-7-carbaguanine + 2 NADP(+) = 7-cyano-7-carbaguanine + 2 NADPH + 3 H(+) [RHEA:13409]
Member: tRNA-guanosine(34) preQ1 transglycosylase (EC 2.4.2.29). Genes: tgt (CB4_01195, A0A0U5AXQ7)
  7-aminomethyl-7-carbaguanine + guanosine(34) in tRNA = 7-aminomethyl-7-carbaguanosine(34) in tRNA + guanine [RHEA:24104]
Member: S-adenosylmethionine:tRNA ribosyltransferase-isomerase (EC 2.4.99.17). Genes: queA (CB4_01194, A0A0U5ATC2)
  7-aminomethyl-7-carbaguanosine(34) in tRNA + S-adenosyl-L-methionine = epoxyqueuosine(34) in tRNA + adenine + L-methionine + 2 H(+) [RHEA:32155]
Member: epoxyqueuosine reductase (EC 1.17.99.6). Genes: queG (CB4_03829, A0A0U5B4L4)
  epoxyqueuosine(34) in tRNA + AH2 = queuosine(34) in tRNA + A + H2O [RHEA:32159]

Pathway: tRNA-queuosine biosynthesis (trna modification) in Aneurinibacillus soli.
